Organism: Onishia taeanensis. Proteins placed by automatic annotation (unreviewed entries).

Member: acyl phosphate:glycerol-3-phosphate acyltransferase (EC 2.3.1.275). Genes: plsY (SAMN05216571_102330, A0A1G7PHX1)
  an acyl phosphate + sn-glycerol 3-phosphate = a 1-acyl-sn-glycero-3-phosphate + phosphate [RHEA:34075]
Member: phosphate acyltransferase (EC 2.3.1.274). Genes: plsX (SAMN05216571_10450, A0A1G7R700)
  a fatty acyl-[ACP] + phosphate = an acyl phosphate + holo-[ACP] [RHEA:42292]

Pathway: phospholipid metabolism (lipid metabolism) in Onishia taeanensis.
